Alanine, aspartate and glutamate metabolism in Nasonia vitripennis
Subsystem of Path2Models BMID000000141011, a genome-scale metabolic model of Nasonia vitripennis. It holds 28 reactions and 24 genes.
The model assigns no subsystems; reactions are grouped by the KEGG pathway of their KEGG reaction, so a group may be only a fragment of its pathway. Arrows are two-way because the pipeline did not curate directions.

- H2O + L-glutamine zwitterion + 5-phosphoribosyl diphosphate <-> diphosphate(3-) + 5-phosphonato-D-ribosylaminium(1-) + L-glutamate in the intracellular. 5-phosphoribosylamine:diphosphate phospho-alpha-D-ribosyltransferase (glutamate-amidating) (EC 2.4.2.14), encoded by LOC100122121.
- H2O + 2 ATP + L-glutamine zwitterion + bicarbonate <-> 2 H(+) + carbamoyl phosphate(2-) + 2 ADP + L-glutamate + phosphate in the intracellular. hydrogen-carbonate:L-glutamine amido-ligase (ADP-forming, carbamate-phosphorylating) (EC 6.3.5.5), encoded by LOC100123107.
- H(+) + N-carbamoyl-L-aspartate(2-) + phosphate <-> carbamoyl phosphate(2-) + L-aspartate(1-) in the intracellular. carbamoyl-phosphate:L-aspartate carbamoyltransferase (EC 2.1.3.2), encoded by LOC100123107.
- H(+) + IMP(2-) + L-aspartate(1-) + GTP <-> 2 H(+) + GDP(2-) + N(6)-(1,2-dicarboxylatoethyl)-AMP(4-) + phosphate in the intracellular. IMP:L-aspartate ligase (GDP-forming) (EC 6.3.4.4), encoded by LOC100116750.
- AMP + fumarate(2-) <-> N(6)-(1,2-dicarboxylatoethyl)-AMP(4-) in the intracellular. N6-(1,2-dicarboxyethyl)AMP AMP-lyase (fumarate-forming) (EC 4.3.2.2), encoded by Adsl.
- H2O + ATP + L-glutamine zwitterion + L-aspartate(1-) <-> H(+) + diphosphate(3-) + AMP + L-asparagine zwitterion + L-glutamate in the intracellular. L-aspartate:L-glutamine amido-ligase (AMP-forming) (EC 6.3.5.4), encoded by AsnS.
- H(+) + diphosphate(3-) + AMP + L-asparagine zwitterion <-> NH4(+) + ATP + L-aspartate(1-) in the intracellular. L-aspartate:ammonia ligase (AMP-forming) (EC 6.3.1.1, 6.3.5.4), encoded by AsnS.
- oxaloacetate + L-glutamate <-> 2-oxoglutarate + L-aspartate(1-) in the intracellular. L-Aspartate:2-oxoglutarate aminotransferase (EC 2.6.1.1), encoded by Got1 or Got2 or LOC100116238.
- pyruvate + L-glutamate <-> 2-oxoglutarate + L-alanine zwitterion in the intracellular. L-Alanine:2-oxoglutarate aminotransferase (EC 2.6.1.2), encoded by LOC100116238 or Agxt or LOC100123739 or Got1 or Got2.
- H(+) + 2-oxoglutarate + L-glutamine zwitterion + NADPH <-> NADP(+) + 2 L-glutamate in the intracellular. L-Glutamate:NADP+ oxidoreductase (transaminating) (EC 1.4.1.13), encoded by LOC100122109 or Gdh.
- H(+) + NADH(2-) + 2-oxoglutarate + L-glutamine zwitterion <-> NAD(+) + 2 L-glutamate in the intracellular. L-glutamate:NAD+ oxidoreductase (transaminating) (EC 1.4.1.14), encoded by LOC100122109 or Gdh.
- H2O + NAD(+) + L-glutamate <-> H(+) + NADH(2-) + NH4(+) + 2-oxoglutarate in the intracellular. L-glutamate:NAD+ oxidoreductase (deaminating) (EC 1.4.1.2, 1.4.1.3, 1.4.1.4), encoded by Gdh or LOC100122109.
- H2O + NADP(+) + L-glutamate <-> H(+) + NH4(+) + 2-oxoglutarate + NADPH in the intracellular. L-Glutamate:NADP+ oxidoreductase (deaminating) (EC 1.4.1.13, 1.4.1.2, 1.4.1.3, 1.4.1.4), encoded by Gdh or LOC100122109.
- 4-oxobutanoate + L-glutamate <-> 4-aminobutanoate + 2-oxoglutarate in the intracellular. 4-aminobutanoate:2-oxoglutarate aminotransferase (EC 2.6.1.19), encoded by Gabat.
- H(+) + L-glutamate <-> CO(2) + 4-aminobutanoate in the intracellular. L-glutamate 1-carboxy-lyase (4-aminobutanoate-forming) (EC 4.1.1.15, 4.1.1.19), encoded by 100117822 or black.
- 4-oxobutanoate + L-alanine zwitterion <-> 4-aminobutanoate + pyruvate in the intracellular. 4-aminobutyrate transaminase (pyruvate dependent) (EC 2.6.1.-, 2.6.1.96), encoded by Gabat.
- pyruvate + glycine <-> L-alanine zwitterion + glyoxylate in the intracellular. L-Alanine:glyoxylate aminotransferase (EC 2.6.1.44), encoded by Agxt or LOC100123739 or LOC100116238.
- H2O + L-alanine zwitterion + NAD(+) <-> H(+) + NADH(2-) + NH4(+) + pyruvate in the intracellular. L-Alanine:NAD+ oxidoreductase (deaminating) (EC 1.4.1.1), encoded by Agxt or LOC100116238 or LOC100123739.
- 2 H2O + (S)-1-pyrroline-5-carboxylate + NAD(+) <-> H(+) + NADH(2-) + L-glutamate in the intracellular. (S)-1-pyrroline-5-carboxylate:NAD+ oxidoreductase (EC 1.5.1.-, 1.5.1.12), encoded by P5CDh1.
- H(+) + L-glutamine zwitterion + ADP + phosphate <-> NH4(+) + ATP + L-glutamate in the intracellular. L-Glutamate:ammonia ligase (ADP-forming) (EC 6.3.1.2), encoded by LOC100114494 or GLS.
- H2O + L-glutamine zwitterion <-> NH4(+) + L-glutamate in the intracellular. L-Glutamine amidohydrolase (EC 1.4.1.13, 1.4.7.1, 3.5.1.2, 3.5.1.38, 4.3.3.6, 6.3.5.4, 6.3.5.5), encoded by GLS or LOC100114494.
- 2 H2O + (S)-1-pyrroline-5-carboxylate + NADP(+) <-> H(+) + NADPH + L-glutamate in the intracellular. (S)-1-pyrroline-5-carboxylate:NADP+ oxidoreductase (EC 1.5.1.12), encoded by P5CDh1.
- L-glutamine zwitterion + beta-D-fructofuranose 6-phosphate(2-) <-> 2-ammonio-2-deoxy-D-glucopyranose 6-phosphate(1-) + L-glutamate in the intracellular. L-glutamine:D-fructose-6-phosphate isomerase (deaminating) (EC 2.6.1.16), encoded by LOC100122547 or Oscillin.
- H2O + dioxygen + D-aspartate(1-) <-> NH4(+) + hydrogen peroxide + oxaloacetate in the intracellular. D-Aspartate:oxygen oxidoreductase (deaminating) (EC 1.4.3.1, 1.4.3.15), encoded by Daao1 or LOC100123164.
- NH4(+) + L-aspartate(1-) <-> L-asparagine zwitterion + H2O in the intracellular. L-Asparagine amidohydrolase (EC 3.5.1.1, 3.5.1.38, 3.5.5.4), encoded by AsnS.
- pyruvate + L-aspartate(1-) <-> L-alanine zwitterion + oxaloacetate in the intracellular. L-alanine:oxaloacetate aminotransferase (EC 2.6.1.12), encoded by Agxt or LOC100116238 or LOC100123739.
- H(+) + diphosphate(3-) + AMP + (N(omega)-L-arginino)succinate(1-) <-> L-citrulline zwitterion + ATP + L-aspartate(1-) in the intracellular. L-Citrulline:L-aspartate ligase (AMP-forming) (EC 6.3.4.5), encoded by Ass.
- L-argininium(1+) + fumarate(2-) <-> (N(omega)-L-arginino)succinate(1-) in the intracellular. 2-(Nomega-L-arginino)succinate arginine-lyase (fumarate-forming) (EC 4.3.2.1), encoded by Argl.